EMBL GEMs Lactobacillus backii TMW 1 1989: TCA cycle
Organism: Lactobacillus backii TMW 1 1989
3 reactions and 2 genes.
The model file names no subsystems; reactions are grouped by the subsystem or pathway that their identifiers have in BiGG, VMH, KEGG or MetaCyc, so a group may be only a fragment of its pathway.

1. Pyruvate carboxylase, EC 6.4.1.1
   ATP + Bicarbonate + Pyruvate -> ADP + H+ + Oxaloacetate + Phosphate  (cytosol)
   Genes: AYR53_RS10275 [WP_068280387_1]

2. Pyruvate dehydrogenase (dihydrolipoamide dehydrogenase) reversible, EC 1.8.1.4
   Nicotinamide adenine dinucleotide + Dihydrolipoamide -> H+ + Nicotinamide adenine dinucleotide - reduced + Lipoamide  (cytosol)
   Genes: lpdA [WP_082918555_1]

3. Oxoglutarate dehydrogenase (lipoamide), EC 1.2.4.2
   2-Oxoglutarate + H+ + Lipoamide <-> CO2 + S Succinyldihydrolipoamide  (cytosol)